Pathway: Cysteine and methionine metabolism - Sphaerotilus microaerophilus
KEGG pathway smio00270
Organism: Sphaerotilus microaerophilus (Prokaryotes > Bacteria > Betaproteobacteria > Sphaerotilus)
Projected from a reference pathway through KEGG orthologs, so not all of it need apply to this organism.
Class: Metabolism > Amino acid metabolism

Cysteine and methionine are sulfur-containing amino acids. Cysteine is synthesized from serine through different pathways in different organism groups. In bacteria and plants, cysteine is converted from serine (via acetylserine) by transfer of hydrogen sulfide. In animals, methionine-derived homocysteine is used as sulfur source and its condensation product with serine (cystathionine) is converted to cysteine. Cysteine is metabolized to pyruvate in multiple routes. Methionine is an essential amino acid, which animals cannot synthesize. In bacteria and plants, methionine is synthesized from aspartate. S-Adenosylmethionine (SAM), synthesized from methionine and ATP, is a methyl group donor in many important transfer reactions including DNA methylation for regulation of gene expression. SAM may also be used to regenerate methionine in the methionine salvage pathway.

Cysteine biosynthesis, serine => cysteine (module M00021, complete in this genome)
Step 1: L-Serine <=> O-Acetyl-L-serine. L-Serine + Acetyl-CoA <=> O-Acetyl-L-serine + CoA (R00586, EC 2.3.1.30). Catalysed by serine O-acetyltransferase: cysE (CATMQ487_41390).
Step 2: O-Acetyl-L-serine + Hydrogen sulfide => L-Cysteine. O-Acetyl-L-serine + Hydrogen sulfide <=> L-Cysteine + Acetate (R00897, EC 2.5.1.47). Catalysed by cysteine synthase: cysK (CATMQ487_13880).

Methionine biosynthesis, aspartate => homoserine => methionine (module M00017, partly present)
Step 1: L-Aspartate => 4-Phospho-L-aspartate. ATP + L-Aspartate <=> ADP + 4-Phospho-L-aspartate (R00480, EC 2.7.2.4). Catalysed by aspartate kinase: CATMQ487_21760.
Step 2: 4-Phospho-L-aspartate => L-Aspartate 4-semialdehyde. L-Aspartate 4-semialdehyde + Orthophosphate + NADP+ <=> 4-Phospho-L-aspartate + NADPH + H+ (R02291, EC 1.2.1.11). Catalysed by aspartate-semialdehyde dehydrogenase: asd (CATMQ487_21800).
Step 3: L-Aspartate 4-semialdehyde <=> L-Homoserine. L-Homoserine + NAD+ <=> L-Aspartate 4-semialdehyde + NADH + H+ (R01773, EC 1.1.1.3). Catalysed by homoserine dehydrogenase: hom (CATMQ487_24440). Alternatively: L-Homoserine + NADP+ <=> L-Aspartate 4-semialdehyde + NADPH + H+ (R01775, EC 1.1.1.3). Catalysed by homoserine dehydrogenase: hom.
Step 4: L-Homoserine <=> O-Succinyl-L-homoserine. Succinyl-CoA + L-Homoserine <=> CoA + O-Succinyl-L-homoserine (R01777, EC 2.3.1.46). Catalysed by homoserine O-acetyltransferase/O-succinyltransferase: metX (CATMQ487_07270).
Step 5: O-Succinyl-L-homoserine => L-Cystathionine. Reaction R03260. No gene is listed for this step.
Step 6: From the product of step 3: L-Homoserine => O-Phospho-L-homoserine. Reaction R01771. No gene is listed for this step.
Step 7: O-Phospho-L-homoserine => L-Cystathionine. Reaction R13363. No gene is listed for this step.
Step 8: L-Cystathionine => L-Homocysteine. L-Cystathionine + H2O <=> L-Homocysteine + Ammonia + Pyruvate (R01286, EC 4.4.1.13). Catalysed by cysteine-S-conjugate beta-lyase: metC (CATMQ487_26020).
Step 9: L-Homocysteine => L-Methionine. 5-Methyltetrahydrofolate + L-Homocysteine <=> Tetrahydrofolate + L-Methionine (R00946, EC 2.1.1.13). Catalysed by 5-methyltetrahydrofolate--homocysteine methyltransferase: CATMQ487_03420, metH2 (CATMQ487_47770), metH1 (CATMQ487_47790).

Methionine degradation (module M00035, partly present)
Step 1: L-Methionine => S-Adenosyl-L-methionine. Orthophosphate + Diphosphate + S-Adenosyl-L-methionine <=> ATP + L-Methionine + H2O (R00177, EC 2.5.1.6). Catalysed by S-adenosylmethionine synthetase: metK (CATMQ487_01280).
Step 2: S-Adenosyl-L-methionine => S-Adenosyl-L-homocysteine. S-Adenosyl-L-methionine + DNA cytosine <=> S-Adenosyl-L-homocysteine + 5-Methylcytosine in DNA (R04858, EC 2.1.1.37). Catalysed by DNA (cytosine-5)-methyltransferase 1: CATMQ487_10310.
Step 3: S-Adenosyl-L-homocysteine => L-Homocysteine. S-Adenosyl-L-homocysteine + H2O <=> Adenosine + L-Homocysteine (R00192, EC 3.13.2.1). Catalysed by adenosylhomocysteinase: acyH (CATMQ487_05180).
Step 4: L-Serine + L-Homocysteine => L-Cystathionine. Reaction R01290. No gene is listed for this step.

Further reactions
- S-Adenosyl-L-methionine => S-Adenosylmethioninamine. S-Adenosyl-L-methionine + H+ <=> S-Adenosylmethioninamine + CO2 (R00178, EC 4.1.1.50). Catalysed by S-adenosylmethionine decarboxylase: CATMQ487_05150.
- S-Adenosylmethioninamine => 5'-Methylthioadenosine. S-Adenosylmethioninamine + Putrescine <=> 5'-Methylthioadenosine + Spermidine (R01920, EC 2.5.1.16). Catalysed by spermidine synthase: CATMQ487_05030, speE1 (CATMQ487_05130).
- 5'-Methylthioadenosine => 5-Methylthio-D-ribose. 5'-Methylthioadenosine + H2O <=> Adenine + 5-Methylthio-D-ribose (R01401, EC 3.2.2.9). Catalysed by adenosylhomocysteine nucleosidase: CATMQ487_07170.
- 5'-Methylthioadenosine => S-Methyl-5-thio-D-ribose 1-phosphate. 5'-Methylthioadenosine + Orthophosphate <=> Adenine + S-Methyl-5-thio-D-ribose 1-phosphate (R01402, EC 2.4.2.28). Catalysed by purine-nucleoside/S-methyl-5'-thioadenosine phosphorylase / adenosine deaminase: CATMQ487_34620.
- 4-Methylthio-2-oxobutanoic acid => L-Methionine. 4-Methylthio-2-oxobutanoic acid + L-Glutamate <=> L-Methionine + 2-Oxoglutarate (R07396, EC 2.6.1.57). Catalysed by aromatic-amino-acid transaminase: tyrB (CATMQ487_14670), CATMQ487_40760.
- S-Adenosyl-L-homocysteine => S-Ribosyl-L-homocysteine. S-Adenosyl-L-homocysteine + H2O <=> S-Ribosyl-L-homocysteine + Adenine (R00194, EC 3.2.2.9). Catalysed by adenosylhomocysteine nucleosidase: CATMQ487_07170.
- Methanethiol => L-Methionine. O-Acetyl-L-homoserine + Methanethiol <=> L-Methionine + Acetate (R00651, EC 2.5.1.49). Catalysed by O-acetylhomoserine (thiol)-lyase: CATMQ487_03230, metY (CATMQ487_06910), cysD_1 (CATMQ487_15840).
- L-Homoserine => O-Acetyl-L-homoserine. Acetyl-CoA + L-Homoserine <=> CoA + O-Acetyl-L-homoserine (R01776, EC 2.3.1.31). Catalysed by homoserine O-acetyltransferase/O-succinyltransferase: metX.
- O-Acetyl-L-homoserine => L-Homocysteine. O-Acetyl-L-homoserine + Hydrogen sulfide <=> L-Homocysteine + Acetate (R01287, EC 2.5.1.49). Catalysed by O-acetylhomoserine (thiol)-lyase: CATMQ487_03230, metY, cysD_1.
- O-Acetyl-L-homoserine => L-Homocysteine. O-Acetyl-L-homoserine + Thiosulfate + Thioredoxin + H+ <=> L-Homocysteine + Sulfite + Thioredoxin disulfide + Acetate (R02026). Catalysed by O-acetylhomoserine (thiol)-lyase: CATMQ487_03230, metY, cysD_1.
- 2-Oxobutanoate <=> (S)-2-Aminobutanoate. (S)-2-Aminobutanoate + 2-Oxoglutarate <=> 2-Oxobutanoate + L-Glutamate (R10991, EC 2.6.1.42). Catalysed by branched-chain amino acid aminotransferase: ilvE (CATMQ487_42810).
- (S)-2-Aminobutanoate => gamma-L-Glutamyl-L-2-aminobutyrate. ATP + L-Glutamate + (S)-2-Aminobutanoate <=> ADP + Orthophosphate + gamma-L-Glutamyl-L-2-aminobutyrate (R10993, EC 6.3.2.2). Catalysed by glutamate---cysteine ligase: gshA_1 (CATMQ487_50330), gshA_2 (CATMQ487_51460).
- L-Cysteine <=> Pyruvate. L-Cysteine + H2O <=> Hydrogen sulfide + Pyruvate + Ammonia (R00782, EC 4.4.1.13). Catalysed by cysteine-S-conjugate beta-lyase: metC.
- Mercaptopyruvate => Pyruvate. Mercaptopyruvate + Thioredoxin <=> Hydrogen sulfide + Pyruvate + Thioredoxin disulfide (R03105, EC 2.8.1.2). Catalysed by thiosulfate/3-mercaptopyruvate sulfurtransferase: CATMQ487_45800.
- L-Cystine => Thiocysteine. L-Cystine + H2O <=> Pyruvate + Ammonia + Thiocysteine (R02408, EC 4.4.1.13). Catalysed by cysteine-S-conjugate beta-lyase: metC.
- L-Serine => Dehydroalanine. L-Serine <=> Dehydroalanine + H2O (R00590, EC 4.3.1.17). Catalysed by L-serine dehydratase: sdaA (CATMQ487_50770); L-serine/L-threonine ammonia-lyase: ilvA_2 (CATMQ487_35270).
- O-Phospho-L-serine <=> 3-Phosphonooxypyruvate. O-Phospho-L-serine + 2-Oxoglutarate <=> 3-Phosphonooxypyruvate + L-Glutamate (R04173, EC 2.6.1.52). Catalysed by phosphoserine aminotransferase: serC (CATMQ487_18580).
- 3-Phosphonooxypyruvate <=> 3-Phospho-D-glycerate. 3-Phospho-D-glycerate + NAD+ <=> 3-Phosphonooxypyruvate + NADH + H+ (R01513, EC 1.1.1.95). Catalysed by D-3-phosphoglycerate dehydrogenase / 2-oxoglutarate reductase: CATMQ487_18570, CATMQ487_27940, CATMQ487_50450.
- O-Phospho-L-serine => L-Cysteine. O-Phospho-L-serine + Hydrogen sulfide <=> L-Cysteine + Orthophosphate (R07274, EC 2.5.1.47). Catalysed by cysteine synthase: cysK.
- O-Acetyl-L-serine => S-Sulfo-L-cysteine. O-Acetyl-L-serine + Thiosulfate <=> S-Sulfo-L-cysteine + Acetate (R03132, EC 2.5.1.144). Catalysed by S-sulfo-L-cysteine synthase (O-acetyl-L-serine-dependent): cysM (CATMQ487_47520).
- (S)-3-Sulfolactate <=> 3-Sulfopyruvate. (S)-3-Sulfolactate + NAD+ <=> 3-Sulfopyruvate + NADH + H+ (R05693, EC 1.1.1.310). Catalysed by (S)-sulfolactate dehydrogenase: CATMQ487_50170.
- (2R)-3-Sulfolactate <=> 3-Sulfopyruvate. (2R)-3-Sulfolactate + NAD+ <=> 3-Sulfopyruvate + NADH + H+ (R07136, EC 1.1.1.37). Catalysed by malate dehydrogenase: mdh (CATMQ487_20170).

Modules complete in this genome
- Cysteine biosynthesis, serine => cysteine (M00021)
